Clusters of the STRING functional association network
Organism: Pseudomonas entomophila L48

Mostly uncharacterized, incl. DoxX, and MgtC family: PSEEN_RS01285, PSEEN_RS09610, PSEEN_RS09615, PSEEN_RS09620, PSEEN_RS09625, prtI, prtR, PSEEN_RS10575, PSEEN_RS10585, PSEEN_RS10590, PSEEN_RS11170, PSEEN_RS11175, PSEEN_RS11575, PSEEN_RS11580, PSEEN_RS13820, PSEEN_RS14430, PSEEN_RS15120, PSEEN_RS15125, PSEEN_RS15130, bufB, PSEEN_RS15140, PSEEN_RS15145, PSEEN_RS15425, PSEEN_RS15430, PSEEN_RS15495, PSEEN_RS15500, PSEEN_RS15505, PSEEN_RS26740, PSEEN_RS21265, PSEEN_RS26745, PSEEN_RS21270, PSEEN_RS21275, mgtA
Mostly uncharacterized, incl. DoxX, and MgtC family: PSEEN_RS01285, PSEEN_RS09610, PSEEN_RS09615, PSEEN_RS09620, PSEEN_RS09625, prtI, prtR, PSEEN_RS10575, PSEEN_RS10585, PSEEN_RS10590, PSEEN_RS11170, PSEEN_RS11175, PSEEN_RS13820, PSEEN_RS14430, PSEEN_RS15120, PSEEN_RS15125, PSEEN_RS15130, bufB, PSEEN_RS15140, PSEEN_RS15145, PSEEN_RS15425, PSEEN_RS15430, PSEEN_RS15495, PSEEN_RS15500, PSEEN_RS15505, mgtA
Mixed, incl. DoxX, and MgtC family: PSEEN_RS01285, PSEEN_RS10575, PSEEN_RS10585, PSEEN_RS10590, PSEEN_RS11170, PSEEN_RS11175, PSEEN_RS13820, PSEEN_RS14430, PSEEN_RS15120, PSEEN_RS15125, PSEEN_RS15130, bufB, PSEEN_RS15140, PSEEN_RS15145, PSEEN_RS15425, PSEEN_RS15430, PSEEN_RS15495, PSEEN_RS15500, PSEEN_RS15505, mgtA
Mixed, incl. Putative DNA-binding domain, and Protein of unknown function (DUF692): PSEEN_RS11170, PSEEN_RS11175, PSEEN_RS15120, PSEEN_RS15125, PSEEN_RS15130, bufB, PSEEN_RS15140, PSEEN_RS15145, PSEEN_RS15425, PSEEN_RS15430, PSEEN_RS15495, PSEEN_RS15500, PSEEN_RS15505
Mixed, incl. Putative DNA-binding domain, and Protein of unknown function (DUF692): PSEEN_RS15425, PSEEN_RS15430, PSEEN_RS15495, PSEEN_RS15500, PSEEN_RS15505
Mixed, incl. Putative DNA-binding domain, and Protein of unknown function (DUF692): PSEEN_RS15120, PSEEN_RS15125, PSEEN_RS15130, bufB, PSEEN_RS15140, PSEEN_RS15145
Mixed, incl. Prokaryotic cytochrome b561, and Sigma-70, region 4: PSEEN_RS09610, PSEEN_RS09615, PSEEN_RS09620, PSEEN_RS09625, prtI, prtR
Mixed, incl. YD repeat: PSEEN_RS26740, PSEEN_RS21265, PSEEN_RS26745, PSEEN_RS21270, PSEEN_RS21275
Mixed, incl. Potassium transport, and NusB family: PSEEN_RS00090, trkA, sun, fmt, def-1, PSEEN_RS18065
Pirin, and Catalytic LigB subunit of aromatic ring-opening dioxygenase: PSEEN_RS07330, PSEEN_RS12275, PSEEN_RS13930, PSEEN_RS16760, PSEEN_RS16765
Mostly uncharacterized, incl. POTRA domain, and Hemagglutinin repeat: PSEEN_RS06760, PSEEN_RS06765, PSEEN_RS26910, PSEEN_RS06775, PSEEN_RS06780, PSEEN_RS26710, PSEEN_RS26715, PSEEN_RS18220, PSEEN_RS18225, hasAp, PSEEN_RS25835, mscL
Mixed, incl. PapD-like superfamily, and Pilus assembly: PSEEN_RS06760, PSEEN_RS06765, PSEEN_RS26910, PSEEN_RS06775, PSEEN_RS06780
Mixed, incl. Starch and sucrose metabolism, and Non-homologous end-joining: PSEEN_RS04345, PSEEN_RS04350, PSEEN_RS07080, PSEEN_RS07085, PSEEN_RS07095, PSEEN_RS09035, PSEEN_RS26800, PSEEN_RS09050, PSEEN_RS09055, PSEEN_RS09060, PSEEN_RS09370, PSEEN_RS09375, PSEEN_RS09385, PSEEN_RS09390, glgE, treS, glgB, glgX, PSEEN_RS09535, PSEEN_RS09540, malQ, treZ, glgA, PSEEN_RS10615, PSEEN_RS10945, PSEEN_RS10950, PSEEN_RS12790, ku, PSEEN_RS12800, PSEEN_RS12805, PSEEN_RS12810, PSEEN_RS12815, PSEEN_RS12820, ligD, PSEEN_RS12830, PSEEN_RS26170, hisN, PSEEN_RS13945, PSEEN_RS13950, PSEEN_RS14275, PSEEN_RS14280, PSEEN_RS14285, PSEEN_RS14290, PSEEN_RS14295, PSEEN_RS19030, PSEEN_RS19035, PSEEN_RS19040, PSEEN_RS19045, PSEEN_RS21375, PSEEN_RS21380, PSEEN_RS21385, PSEEN_RS21395, PSEEN_RS21400, glgP, PSEEN_RS25150
Mixed, incl. Starch and sucrose metabolism, and Non-homologous end-joining: PSEEN_RS04345, PSEEN_RS04350, PSEEN_RS09035, PSEEN_RS26800, PSEEN_RS09050, PSEEN_RS09055, PSEEN_RS09060, PSEEN_RS09370, PSEEN_RS09375, PSEEN_RS09385, PSEEN_RS09390, glgE, treS, glgB, glgX, PSEEN_RS09535, PSEEN_RS09540, malQ, treZ, glgA, PSEEN_RS10615, PSEEN_RS10945, PSEEN_RS10950, PSEEN_RS12790, ku, PSEEN_RS12800, PSEEN_RS12805, PSEEN_RS12810, PSEEN_RS12815, PSEEN_RS12820, ligD, PSEEN_RS12830, PSEEN_RS26170, PSEEN_RS14275, PSEEN_RS14280, PSEEN_RS14285, PSEEN_RS14290, PSEEN_RS14295, PSEEN_RS19030, PSEEN_RS19035, PSEEN_RS19040, PSEEN_RS19045, PSEEN_RS21375, PSEEN_RS21380, PSEEN_RS21385, PSEEN_RS21395, PSEEN_RS21400, glgP
Mixed, incl. Starch and sucrose metabolism, and Non-homologous end-joining: PSEEN_RS04345, PSEEN_RS04350, PSEEN_RS09035, PSEEN_RS26800, PSEEN_RS09050, PSEEN_RS09055, PSEEN_RS09060, PSEEN_RS09370, PSEEN_RS09375, PSEEN_RS09385, PSEEN_RS09390, glgE, treS, glgB, glgX, PSEEN_RS09535, PSEEN_RS09540, malQ, treZ, glgA, PSEEN_RS10615, PSEEN_RS10945, PSEEN_RS10950, PSEEN_RS12790, ku, PSEEN_RS12800, PSEEN_RS12805, PSEEN_RS12810, PSEEN_RS12815, PSEEN_RS12820, ligD, PSEEN_RS12830, PSEEN_RS26170, PSEEN_RS14275, PSEEN_RS14280, PSEEN_RS14285, PSEEN_RS14290, PSEEN_RS14295, PSEEN_RS19030, PSEEN_RS19035, PSEEN_RS19040, PSEEN_RS19045, glgP
Mixed, incl. Starch and sucrose metabolism, and Non-homologous end-joining: PSEEN_RS09035, PSEEN_RS26800, PSEEN_RS09050, PSEEN_RS09055, PSEEN_RS09060, PSEEN_RS09370, PSEEN_RS09375, PSEEN_RS09385, PSEEN_RS09390, glgE, treS, glgB, glgX, PSEEN_RS09535, PSEEN_RS09540, malQ, treZ, glgA, PSEEN_RS10615, PSEEN_RS10945, PSEEN_RS10950, PSEEN_RS12790, ku, PSEEN_RS12800, PSEEN_RS12805, PSEEN_RS12810, PSEEN_RS12815, PSEEN_RS12820, ligD, PSEEN_RS12830, PSEEN_RS26170, PSEEN_RS14275, PSEEN_RS14280, PSEEN_RS14285, PSEEN_RS14290, PSEEN_RS14295, glgP
Mixed, incl. Starch and sucrose metabolism, and Non-homologous end-joining: glgE, treS, glgB, glgX, PSEEN_RS09535, PSEEN_RS09540, malQ, treZ, glgA, PSEEN_RS10615, PSEEN_RS10945, PSEEN_RS10950, PSEEN_RS12790, ku, PSEEN_RS12800, PSEEN_RS12805, PSEEN_RS12810, PSEEN_RS12815, PSEEN_RS12820, ligD, PSEEN_RS12830, PSEEN_RS26170, PSEEN_RS14275, PSEEN_RS14280, PSEEN_RS14285, PSEEN_RS14290, PSEEN_RS14295, glgP
Mixed, incl. Starch and sucrose metabolism, and Non-homologous end-joining: glgE, treS, glgB, glgX, PSEEN_RS09535, PSEEN_RS09540, malQ, treZ, glgA, PSEEN_RS10615, PSEEN_RS10945, PSEEN_RS10950, PSEEN_RS12790, ku, PSEEN_RS12800, PSEEN_RS12805, PSEEN_RS12810, PSEEN_RS12815, PSEEN_RS12820, ligD, PSEEN_RS12830, PSEEN_RS26170, glgP
Mixed, incl. Non-homologous end-joining, and Uracil DNA N-glycosylase activity: PSEEN_RS10615, PSEEN_RS10945, PSEEN_RS10950, PSEEN_RS12790, ku, PSEEN_RS12800, PSEEN_RS12805, PSEEN_RS12810, PSEEN_RS12815, PSEEN_RS12820, ligD, PSEEN_RS12830, PSEEN_RS26170
Mixed, incl. GlcNAc-PI de-N-acetylase, and Methyltransferase domain: PSEEN_RS12800, PSEEN_RS12805, PSEEN_RS12810, PSEEN_RS12815, PSEEN_RS12820
Mixed, incl. Non-homologous end-joining, and Uracil DNA N-glycosylase activity: PSEEN_RS10615, PSEEN_RS10945, PSEEN_RS10950, PSEEN_RS12790, ku, ligD
Glycosyl hydrolase, family 13, catalytic domain, and Glycogen metabolic process: glgE, treS, glgB, glgX, PSEEN_RS09535, PSEEN_RS09540, malQ, treZ, glgA, glgP
Glycogen metabolic process: glgB, glgX, malQ, glgA, glgP
Mixed, incl. Iron-containing redox enzyme, and Peptidyl-glutamine methylation: PSEEN_RS14275, PSEEN_RS14280, PSEEN_RS14285, PSEEN_RS14290, PSEEN_RS14295
Mixed, incl. Six-hairpin glycosidase superfamily, and Acetyltransferase (GNAT) domain: PSEEN_RS09035, PSEEN_RS26800, PSEEN_RS09050, PSEEN_RS09055, PSEEN_RS09060
Mixed, incl. Cytokinin metabolic process, and Photosynthesis, light reaction: PSEEN_RS04345, PSEEN_RS04350, PSEEN_RS19030, PSEEN_RS19035, PSEEN_RS19040, PSEEN_RS19045
DNA topoisomerase type II (double strand cut, ATP-hydrolyzing) complex, and Aspartic peptidase domain superfamily: parC, PSEEN_RS22965, PSEEN_RS22970, parE, PSEEN_RS22980
Mixed, incl. SMc04008-like superfamily, and Antibiotic biosynthesis monooxygenase, predicted: PSEEN_RS21375, PSEEN_RS21380, PSEEN_RS21385, PSEEN_RS21395, PSEEN_RS21400
Mixed, incl. rRNA catabolic process, and Carbohydrate:cation symporter activity: PSEEN_RS07080, PSEEN_RS07085, PSEEN_RS07095, hisN, PSEEN_RS13945, PSEEN_RS13950, PSEEN_RS25150
Mostly uncharacterized, incl. Regulation of cell cycle, and TRAM domain: PSEEN_RS00440, PSEEN_RS06685, PSEEN_RS26840, apeB, minE, minD, minC, PSEEN_RS06720, PSEEN_RS07975, PSEEN_RS07980, PSEEN_RS14865, pbpG, PSEEN_RS15060, PSEEN_RS18080, PSEEN_RS18540, PSEEN_RS18545, PSEEN_RS18550, PSEEN_RS18555, trkD, rimO, PSEEN_RS18990, PSEEN_RS18995, PSEEN_RS19000, tsaA
Mostly uncharacterized, incl. TRAM domain, and Beta-lactamase enzyme family: PSEEN_RS00440, PSEEN_RS07975, PSEEN_RS07980, PSEEN_RS14865, pbpG, PSEEN_RS15060, PSEEN_RS18080, PSEEN_RS18540, PSEEN_RS18545, PSEEN_RS18550, PSEEN_RS18555, trkD, rimO, PSEEN_RS18990, PSEEN_RS18995, PSEEN_RS19000, tsaA
Mixed, incl. TRAM domain, and Peptidyl-lysine acetylation: PSEEN_RS07975, PSEEN_RS07980, PSEEN_RS15060, PSEEN_RS18080, trkD, rimO, PSEEN_RS18990, PSEEN_RS18995, PSEEN_RS19000, tsaA
Mixed, incl. TRAM domain, and Peptidyl-lysine acetylation: rimO, PSEEN_RS18990, PSEEN_RS18995, PSEEN_RS19000, tsaA
Mixed, incl. Beta-lactamase enzyme family, and Glutamine amidotransferases class-II: PSEEN_RS00440, PSEEN_RS14865, pbpG, PSEEN_RS18540, PSEEN_RS18545, PSEEN_RS18550, PSEEN_RS18555
Mixed, incl. Regulation of cell cycle, and ATP binding protein MinD/FleN: PSEEN_RS06685, PSEEN_RS26840, apeB, minE, minD, minC, PSEEN_RS06720
Mixed, incl. Sulfur metabolism, and NMT1/THI5 like: PSEEN_RS00650, PSEEN_RS00655, PSEEN_RS00660, PSEEN_RS00665, PSEEN_RS00790, PSEEN_RS00795, PSEEN_RS00800, PSEEN_RS00805, PSEEN_RS25895, PSEEN_RS00810, PSEEN_RS00815, PSEEN_RS00820, PSEEN_RS00825, atsK, tauD, tauC, tauB, tauA, ssuE, ssuA, ssuD, ssuC, ssuB, ssuF, PSEEN_RS08565, PSEEN_RS08570, zapE, PSEEN_RS08965, PSEEN_RS08970, PSEEN_RS08975, PSEEN_RS08980, PSEEN_RS08985, PSEEN_RS12620, PSEEN_RS15805, PSEEN_RS15815, PSEEN_RS15825, PSEEN_RS15830, PSEEN_RS15835, PSEEN_RS15840, PSEEN_RS15845, PSEEN_RS15850, PSEEN_RS15855, PSEEN_RS15860, PSEEN_RS15890, PSEEN_RS15895, PSEEN_RS15900
Sulfur metabolism, and NMT1/THI5 like: PSEEN_RS00650, PSEEN_RS00655, PSEEN_RS00660, PSEEN_RS00665, PSEEN_RS00815, PSEEN_RS00820, PSEEN_RS00825, atsK, tauD, tauC, tauB, tauA, ssuE, ssuA, ssuD, ssuC, ssuB, ssuF, zapE, PSEEN_RS08965, PSEEN_RS08970, PSEEN_RS08975, PSEEN_RS08980, PSEEN_RS08985, PSEEN_RS12620, PSEEN_RS15805, PSEEN_RS15815, PSEEN_RS15850, PSEEN_RS15890, PSEEN_RS15895, PSEEN_RS15900
Sulfur metabolism, and NMT1/THI5 like: PSEEN_RS00650, PSEEN_RS00655, PSEEN_RS00660, PSEEN_RS00665, PSEEN_RS00815, PSEEN_RS00820, PSEEN_RS00825, atsK, tauD, tauC, tauB, tauA, ssuE, ssuA, ssuD, ssuC, ssuB, ssuF, PSEEN_RS12620, PSEEN_RS15805, PSEEN_RS15815, PSEEN_RS15850, PSEEN_RS15890, PSEEN_RS15895, PSEEN_RS15900
Sulfur metabolism: PSEEN_RS00650, PSEEN_RS00815, PSEEN_RS00820, PSEEN_RS00825, tauD, tauC, tauB, tauA, ssuE, ssuA, ssuD, ssuC, ssuB, PSEEN_RS12620, PSEEN_RS15805, PSEEN_RS15815, PSEEN_RS15850, PSEEN_RS15890, PSEEN_RS15895, PSEEN_RS15900
Sulfur metabolism: PSEEN_RS00815, PSEEN_RS00820, PSEEN_RS00825, ssuE, ssuA, ssuD, ssuC, ssuB, PSEEN_RS15805, PSEEN_RS15815, PSEEN_RS15850, PSEEN_RS15890, PSEEN_RS15895
